Target: Snx3
Organism: Rattus norvegicus (translated from human by orthology)
Evidence: text mining, prediction, high-throughput screens or automatic expansion of pathway diagrams; not curated as such by hand
Identifier: Q5U211
Protein name: Sorting nexin-3

Text-mined or predicted regulation:
Yy1 represses transcription of Snx3 [ORegAnno, DoRothEA confidence D; PMID 22951020]
Transcription factors without a cited paper, each regulates transcription of Snx3: A0A8I5ZMQ8, Ets1, Fos, Foxa1, Foxp1, Gata2, Gata3, Hnf4a, Mitf, Spi1, Tfap2c [PAZAR, DoRothEA confidence D]; F7EYG9 [ReMap, DoRothEA confidence D]